Organism: Intestinibaculum porci SG0102, genome GCF_003925875.1 (Erysipelotrichia); 1 of 5 orthologous groups of one pathway present.

- Lpd, Dihydrolipoyl dehydrogenase (COG1249; EC 1.8.1.4): SG0102_RS00170 (WP_125118079.1, 647 aa), SG0102_RS00305 (WP_125118098.1, 450 aa), SG0102_RS00320 (WP_269461206.1, 116 aa), SG0102_RS12635 (WP_197715042.1, 521 aa)
Not found in this genome: GcvP1 (COG0403), GcvP2 (COG1003), GcvT (COG0404), GcvH (COG0509)

Pathway or system: Glycine cleavage.
